Organism: Jannaschia pohangensis. Proteins placed by automatic annotation (unreviewed entries).

Other members. Genes: SAMN04488095_0564 (A0A1I3HER9)

Pathway: nitrate reduction (assimilation) (nitrogen metabolism) in Jannaschia pohangensis.
